DTTP biosynthesis in Branchiostoma belcheri

Class: Pyrimidine metabolism. Proteins placed by automatic annotation (unreviewed entries).

Member: thymidylate synthase (EC 2.1.1.45). Genes: LOC109469856 (A0A6P4Z3K7)
  dUMP + (6R)-5,10-methylene-5,6,7,8-tetrahydrofolate = 7,8-dihydrofolate + dTMP [RHEA:12104]
